Pathway: Citrate cycle (TCA cycle) - Chitinophaga filiformis
KEGG pathway cfil00020
Organism: Chitinophaga filiformis (Prokaryotes > Bacteria > Bacteroidota > Chitinophaga)
Derived from the reference map by orthology, which does not show that the pathway is active here.
Class: Metabolism > Carbohydrate metabolism

[Citrate cycle (TCA cycle, Krebs cycle) (module M00009, complete in this genome)]
(1) Acetyl-CoA + Oxaloacetate <=> Citrate. Citrate + CoA <=> Acetyl-CoA + H2O + Oxaloacetate (R00351, EC 2.3.3.1). Catalysed by citrate synthase: MYF79_30280.
(2) Citrate <=> Isocitrate. Citrate <=> cis-Aconitate + H2O (R01325, EC 4.2.1.3). Catalysed by aconitate hydratase: MYF79_10050. Then: Isocitrate <=> cis-Aconitate + H2O (R01900, EC 4.2.1.3). Catalysed by aconitate hydratase: MYF79_10050. Alternatively: Citrate <=> Isocitrate (R01324, EC 4.2.1.3). Catalysed by aconitate hydratase: MYF79_10050.
(3) Isocitrate => 2-Oxoglutarate. Isocitrate + NADP+ <=> Oxalosuccinate + NADPH + H+ (R01899, EC 1.1.1.42). Catalysed by isocitrate dehydrogenase: icd (MYF79_28895), MYF79_28900. Then: Oxalosuccinate <=> 2-Oxoglutarate + CO2 (R00268, EC 1.1.1.42). Catalysed by isocitrate dehydrogenase: icd, MYF79_28900. Alternatively: Isocitrate + NADP+ <=> 2-Oxoglutarate + CO2 + NADPH + H+ (R00267, EC 1.1.1.42). Catalysed by isocitrate dehydrogenase: icd, MYF79_28900.
(4) 2-Oxoglutarate + Enzyme N6-(lipoyl)lysine => [Dihydrolipoyllysine-residue succinyltransferase] S-succinyldihydrolipoyllysine. 2-Oxoglutarate + Thiamin diphosphate <=> 3-Carboxy-1-hydroxypropyl-ThPP + CO2 (R00621, EC 1.2.4.2). Catalysed by 2-oxoglutarate dehydrogenase E1 component: MYF79_29900. Then: 3-Carboxy-1-hydroxypropyl-ThPP + Enzyme N6-(lipoyl)lysine <=> [Dihydrolipoyllysine-residue succinyltransferase] S-succinyldihydrolipoyllysine + Thiamin diphosphate (R03316, EC 1.2.4.2). Catalysed by 2-oxoglutarate dehydrogenase E1 component: MYF79_29900. Alternatively: 2-Oxoglutarate + Enzyme N6-(lipoyl)lysine <=> [Dihydrolipoyllysine-residue succinyltransferase] S-succinyldihydrolipoyllysine + CO2 (R01700, EC 1.2.4.2). Catalysed by 2-oxoglutarate dehydrogenase E1 component: MYF79_29900.
(5) [Dihydrolipoyllysine-residue succinyltransferase] S-succinyldihydrolipoyllysine <=> Succinyl-CoA + Enzyme N6-(dihydrolipoyl)lysine. Succinyl-CoA + Enzyme N6-(dihydrolipoyl)lysine <=> CoA + [Dihydrolipoyllysine-residue succinyltransferase] S-succinyldihydrolipoyllysine (R02570, EC 2.3.1.61). Catalysed by 2-oxoglutarate dehydrogenase E2 component (dihydrolipoamide succinyltransferase): odhB (MYF79_29895), MYF79_11500.
(6) Enzyme N6-(dihydrolipoyl)lysine <=> Enzyme N6-(lipoyl)lysine. Enzyme N6-(dihydrolipoyl)lysine + NAD+ <=> Enzyme N6-(lipoyl)lysine + NADH + H+ (R07618, EC 1.8.1.4). Catalysed by dihydrolipoyl dehydrogenase: lpdA (MYF79_27150).
Alternative to steps 4-5: 2-Oxoglutarate <=> Succinyl-CoA. 2 Reduced ferredoxin + Succinyl-CoA + CO2 + 2 H+ <=> 2 Oxidized ferredoxin + 2-Oxoglutarate + CoA (R01197, EC 1.2.7.11, 1.2.7.3). Catalysed by 2-oxoglutarate/2-oxoacid ferredoxin oxidoreductase subunit alpha: MYF79_05800; 2-oxoglutarate/2-oxoacid ferredoxin oxidoreductase subunit beta: MYF79_05125.
(7) Succinyl-CoA <=> Succinate. ATP + Succinate + CoA <=> ADP + Orthophosphate + Succinyl-CoA (R00405, EC 6.2.1.5). Catalysed by succinyl-CoA synthetase alpha subunit: sucD (MYF79_06095); succinyl-CoA synthetase beta subunit: sucC (MYF79_28930).
(8) Succinate <=> Fumarate. Quinone + Succinate <=> Hydroquinone + Fumarate (R02164, EC 1.3.5.1). Catalysed by succinate dehydrogenase flavoprotein subunit: MYF79_28595; succinate dehydrogenase iron-sulfur subunit: MYF79_28590; succinate dehydrogenase cytochrome b subunit: MYF79_28600, MYF79_31555.
(9) Fumarate <=> (S)-Malate. (S)-Malate <=> Fumarate + H2O (R01082, EC 4.2.1.2). Catalysed by fumarate hydratase, class II: fumC (MYF79_01260).
(10) (S)-Malate => Oxaloacetate. (S)-Malate + NAD+ <=> Oxaloacetate + NADH + H+ (R00342, EC 1.1.1.37). Catalysed by malate dehydrogenase: mdh (MYF79_08345). Alternatively: (S)-Malate + Quinone <=> Oxaloacetate + Hydroquinone (R00361, EC 1.1.5.4). Catalysed by malate dehydrogenase (quinone): MYF79_11760.

[Pyruvate oxidation, pyruvate => acetyl-CoA (module M00307, complete in this genome)]
(1) Pyruvate + Thiamin diphosphate => 2-(alpha-Hydroxyethyl)thiamine diphosphate. Pyruvate + Thiamin diphosphate <=> 2-(alpha-Hydroxyethyl)thiamine diphosphate + CO2 (R00014, EC 1.2.4.1). Catalysed by pyruvate dehydrogenase E1 component subunit alpha: pdhA (MYF79_22640); pyruvate dehydrogenase E1 component subunit beta: MYF79_11230.
(2) 2-(alpha-Hydroxyethyl)thiamine diphosphate + Enzyme N6-(lipoyl)lysine <=> [Dihydrolipoyllysine-residue acetyltransferase] S-acetyldihydrolipoyllysine + Thiamin diphosphate (R03270, EC 1.2.4.1). Catalysed by pyruvate dehydrogenase E1 component subunit alpha: pdhA; pyruvate dehydrogenase E1 component subunit beta: MYF79_11230.
(3) [Dihydrolipoyllysine-residue acetyltransferase] S-acetyldihydrolipoyllysine <=> Acetyl-CoA + Enzyme N6-(dihydrolipoyl)lysine. Acetyl-CoA + Enzyme N6-(dihydrolipoyl)lysine <=> CoA + [Dihydrolipoyllysine-residue acetyltransferase] S-acetyldihydrolipoyllysine (R02569, EC 2.3.1.12). Catalysed by pyruvate dehydrogenase E2 component (dihydrolipoyllysine-residue acetyltransferase): MYF79_31090.
Alternative to steps 1-3: Pyruvate => Acetyl-CoA. Pyruvate + CoA + NAD+ <=> Acetyl-CoA + CO2 + NADH + H+ (R00209, EC 1.2.1.104). Catalysed by pyruvate dehydrogenase E1 component subunit alpha: pdhA; pyruvate dehydrogenase E1 component subunit beta: MYF79_11230; dihydrolipoyl dehydrogenase: lpdA; pyruvate dehydrogenase E2 component (dihydrolipoyllysine-residue acetyltransferase): MYF79_31090. Alternatively: 2 Reduced ferredoxin + Acetyl-CoA + CO2 + 2 H+ <=> 2 Oxidized ferredoxin + Pyruvate + CoA (R01196, EC 1.2.7.11). Catalysed by 2-oxoglutarate/2-oxoacid ferredoxin oxidoreductase subunit alpha: MYF79_05800; 2-oxoglutarate/2-oxoacid ferredoxin oxidoreductase subunit beta: MYF79_05125.
(4) Enzyme N6-(dihydrolipoyl)lysine <=> Enzyme N6-(lipoyl)lysine. Reaction R07618 (lpdA), as in step 6 of module M00009.

[Further reactions]
Oxaloacetate => Phosphoenolpyruvate. ATP + Oxaloacetate <=> ADP + Phosphoenolpyruvate + CO2 (R00341, EC 4.1.1.49). Catalysed by phosphoenolpyruvate carboxykinase (ATP): pckA (MYF79_30345).

[Modules complete in this genome]
Citrate cycle, first carbon oxidation, oxaloacetate => 2-oxoglutarate (M00010)
Citrate cycle, second carbon oxidation, 2-oxoglutarate => oxaloacetate (M00011)
Gluconeogenesis, oxaloacetate => fructose-6P (M00003)
Citrate cycle (TCA cycle, Krebs cycle) (M00009)
Pyruvate oxidation, pyruvate => acetyl-CoA (M00307)
